L-methionine biosynthesis via de novo pathway in Thermococcus peptonophilus

Class: Amino-acid biosynthesis. Proteins placed by automatic annotation (unreviewed entries).

Other members. Genes: A0127_07070 (A0A142CVZ5)
